L-leucine biosynthesis in Pseudomonas linyingensis

Class: Amino-acid biosynthesis. Proteins placed by automatic annotation (unreviewed entries).

Sub-pathway: L-leucine from 3-methyl-2-oxobutanoate
Step 1 of 4: 2-isopropylmalate synthase (EC 2.3.3.13). Genes: leuA (SAMN05216201_1018, A0A1H6RJE9), leuA (SAMN05216201_101191, A0A1H6S1A8)
  3-methyl-2-oxobutanoate + acetyl-CoA + H2O = (2S)-2-isopropylmalate + CoA + H(+) [RHEA:21524]
Step 2 of 4: 3-isopropylmalate dehydratase (EC 4.2.1.33). Genes: leuD (SAMN05216201_10611, A0A1H6X5F2), leuC (SAMN05216201_10610, A0A1H6XFC4)
  (2R,3S)-3-isopropylmalate = (2S)-2-isopropylmalate [RHEA:32287]
Step 3 of 4: 3-isopropylmalate dehydrogenase (EC 1.1.1.85). Genes: leuB (SAMN05216201_10612, A0A1H6XEJ6)
  (2R,3S)-3-isopropylmalate + NAD(+) = 4-methyl-2-oxopentanoate + CO2 + NADH [RHEA:32271]
Step 4 of 4: branched-chain-amino-acid transaminase (EC 2.6.1.42). Genes: ilvE (SAMN05216201_102314, A0A1H6TRG7)
  L-valine + 2-oxoglutarate = 3-methyl-2-oxobutanoate + L-glutamate [RHEA:24813]
  L-leucine + 2-oxoglutarate = 4-methyl-2-oxopentanoate + L-glutamate [RHEA:18321]
  L-isoleucine + 2-oxoglutarate = (S)-3-methyl-2-oxopentanoate + L-glutamate [RHEA:24801]
